Organism: Canis lupus familiaris

Ligands in cell-cell communication lists:
1. PDYN: listed by ConnectomeDB2025; inferred from the human pair; PMID 9689128
2. PENK: listed by ConnectomeDB2025; inferred from the human pair; PMID 9689128
3. POMC: listed by ConnectomeDB2025; inferred from the human pair; PMID 39009835

Receptor: OPRM1